Path2Models BMID000000140519: Fatty acid elongation
Organism: Carnobacterium sp. (strain 17-4)
15 reactions and 6 genes.
The model assigns no subsystems; reactions are grouped by the KEGG pathway of their KEGG reaction, so a group may be only a fragment of its pathway. Arrows are two-way because the pipeline did not curate directions.

1. butanoyl-CoA:acetyl-CoA C-butanoyltransferase, EC 2.3.1.155, 2.3.1.16, 2.3.1.9
   CoA + 3-oxohexanoyl-CoA ⇌ acetyl-CoA(4-) + butanoyl-CoA  (intracellular)
   Genes: CAR_c13410 or CAR_c21870 or CAR_c16340

2. Hexanoyl-CoA:acetyl-CoA C-acyltransferase, EC 2.3.1.155, 2.3.1.16, 2.3.1.9
   CoA + 3-oxooctanoyl-CoA ⇌ acetyl-CoA(4-) + hexanoyl-CoA  (intracellular)
   Genes: CAR_c16340

3. Octanoyl-CoA:acetyl-CoA C-acyltransferase, EC 2.3.1.155, 2.3.1.16, 2.3.1.9
   CoA + 3-oxodecanoyl-CoA ⇌ acetyl-CoA(4-) + octanoyl-CoA(4-)  (intracellular)
   Genes: CAR_c16340

4. Decanoyl-CoA:acetyl-CoA C-acyltransferase, EC 2.3.1.155, 2.3.1.16, 2.3.1.9
   CoA + 3-oxolauroyl-CoA ⇌ acetyl-CoA(4-) + decanoyl-CoA  (intracellular)
   Genes: CAR_c16340

5. Lauroyl-CoA:acetyl-CoA C-acyltransferase, EC 2.3.1.155, 2.3.1.16, 2.3.1.9
   CoA + 3-oxotetradecanoyl-CoA ⇌ acetyl-CoA(4-) + lauroyl-CoA(4-)  (intracellular)
   Genes: CAR_c16340

6. myristoyl-CoA:acetylCoA C-myristoyltransferase, EC 2.3.1.155, 2.3.1.16, 2.3.1.9
   CoA + 3-oxopalmitoyl-CoA(4-) ⇌ acetyl-CoA(4-) + myristoyl-CoA(4-)  (intracellular)
   Genes: CAR_c16340

7. trans-Hex-2-enoyl-CoA reductase, EC 1.3.1.38, 1.3.1.8
   H(+) + NADPH + trans-hex-2-enoyl-CoA ⇌ NADP(+) + hexanoyl-CoA  (intracellular)
   Genes: CAR_c21860

8. (S)-hydroxyhexanoyl-CoA:NAD+ oxidoreductase, EC 1.1.1.211, 1.1.1.35
   H(+) + NADH(2-) + 3-oxohexanoyl-CoA ⇌ (S)-3-hydroxyhexanoyl-CoA + NAD(+)  (intracellular)
   Genes: CAR_c16350

9. (S)-hydroxyoctanoyl-CoA:NAD+ oxidoreductase, EC 1.1.1.211, 1.1.1.35
   H(+) + NADH(2-) + 3-oxooctanoyl-CoA ⇌ (S)-3-hydroxyoctanoyl-CoA + NAD(+)  (intracellular)
   Genes: CAR_c16350

10. (S)-hydroxydecanoyl-CoA:NAD+ oxidoreductase, EC 1.1.1.211, 1.1.1.35
   H(+) + NADH(2-) + 3-oxodecanoyl-CoA ⇌ (S)-3-hydroxydecanoyl-CoA + NAD(+)  (intracellular)
   Genes: CAR_c16350

11. (S)-Hydroxydecanoyl-CoA hydro-lyase, EC 4.2.1.17, 4.2.1.74
   H2O + trans-dec-2-enoyl-CoA ⇌ (S)-3-hydroxydecanoyl-CoA  (intracellular)

12. (S)-3-hydroxydodecanoyl-CoA:NAD+ oxidoreductase, EC 1.1.1.211, 1.1.1.35
   H(+) + NADH(2-) + 3-oxolauroyl-CoA ⇌ (S)-3-hydroxylauroyl-CoA + NAD(+)  (intracellular)
   Genes: CAR_c16350

13. (S)-3-Hydroxytetradecanoyl-CoA:NAD+ oxidoreductase, EC 1.1.1.211, 1.1.1.35
   H(+) + NADH(2-) + 3-oxotetradecanoyl-CoA ⇌ (S)-3-hydroxytetradecanoyl-CoA + NAD(+)  (intracellular)
   Genes: CAR_c16350

14. (S)-3-Hydroxyhexadecanoyl-CoA:NAD+ oxidoreductase, EC 1.1.1.211, 1.1.1.35
   H(+) + NADH(2-) + 3-oxopalmitoyl-CoA(4-) ⇌ NAD(+) + (S)-3-hydroxypalmitoyl-CoA  (intracellular)
   Genes: CAR_c16350

15. Palmitoyl-CoA hydrolase, EC 3.1.2.2, 3.1.2.22
   H2O + palmitoyl-CoA ⇌ H(+) + palmitate + CoA  (intracellular)
   Genes: CAR_c16380